A KEGG organism pathway
Organism: Agelaius tricolor (tricolored blackbird) (Eukaryotes > Animals > Birds > Passeriformes)
The steps and any description are KEGG's general ones. This genome's genes are matched to them by orthology.
Only part of this genome's gene assignments is listed here.

## Interactions and regulation (reference wiring, genes placed by orthology)
  Key: -> activation, -| inhibition, => induced expression, =| repressed expression, --- binding, -+- dissociation, ..> indirect effect, -/- lost interaction, ... state change.
  TGFB2/TGFB3 -> TGFBR1/TGFBR2/139593874 [TGFBR2]
  TGFBR1/TGFBR2/139593874 [TGFBR2] -> SMAD2/SMAD3/139598994 [SMAD2]
  CDK6 --- CCND1/CCND2/CCND3
  the complex of CDK6 + CCND1/CCND2/CCND3 -| RB1/RBL1/RBL2 (phosphorylation)
  RB1/RBL1/RBL2 -| E2F1 group (E2F1, E2F2, E2F3, E2F5, E2F4)
  E2F1 group => MYBL2; FOXM1
  MYBL2 --- LIN9 group (LIN9, LIN52, LIN54, RBBP4)
  FOXM1 --- LIN9 group
  PIK3CB group (PIK3CB, PIK3CA, PIK3CD, PIK3R1, PIK3R3, PIK3R2) -| FOXO1/FOXO3 (indirect effect)
  FOXO1/FOXO3 --- SMAD2/SMAD3/139598994 [SMAD2]
  SIRT1 -| FOXO3
  FOXO3 => CDKN1A
  CDKN1A -| the complex of CDK2 + CCNA1 group (CCNA1, CCNA2, 139602512 [CCNA], 139604494 [CCNA]); the complex of CDK2 + CCNE2/CCNE1; the complex of CDK6 + CCND1/CCND2/CCND3
  the complex of CDK6 + CCND1/CCND2/CCND3 -| RB1/RBL1/RBL2 (phosphorylation)
  the complex of CDK2 + CCNE2/CCNE1 -| RB1/RBL1/RBL2 (phosphorylation)
  the complex of CDK2 + CCNA1 group -> MYBL2 (phosphorylation)
  PTEN -| Phosphatidylinositol-3,4,5-trisphosphate
  Phosphatidylinositol-3,4,5-trisphosphate -> AKT2/AKT1/AKT3
  AKT2/AKT1/AKT3 -| FOXO3; TSC1/TSC2 (phosphorylation)
  TSC1/TSC2 -| RHEB
  RHEB -> MTOR
  the complex of SMAD2/SMAD3/139598994 [SMAD2] + FOXO1/FOXO3 => CDKN1A
  CDKN1A -| the complex of CDK2 + CCNE2/CCNE1
  the complex of CDK2 + CCNE2/CCNE1 -| RB1/RBL1/RBL2 (phosphorylation)
  CDK2 --- CCNE2/CCNE1
  KRAS group (KRAS, NRAS, RRAS2, MRAS, HRAS) -> PIK3CB group; RASSF5; RAF1
  KRAS group -> Hydroxyl radical/Hydrogen peroxide
  PIK3CB group -> Phosphatidylinositol-3,4,5-trisphosphate
  RASSF5 -> HIPK2 group (HIPK2, HIPK4, HIPK1, HIPK3); PPP1CB/PPP1CA/PPP1CC
  PPP1CB/PPP1CA/PPP1CC -> RB1/RBL1/RBL2 (dephosphorylation)
  RAF1 -> MAP2K1/MAP2K2 (phosphorylation)
  MAP2K1/MAP2K2 -> MAPK1 (phosphorylation)
  MAPK1 -> ETS1; MAPK11 group (MAPK11, MAPK12, MAPK13, MAPK14) (phosphorylation)
  Hydroxyl radical/Hydrogen peroxide -> MAP2K3/MAP2K6
  MAP2K3/MAP2K6 -> MAPK11 group (phosphorylation)
  the complex of RASSF5 + FBXW11/BTRC -| MDM2
  the complex of MRE11 + RAD50 + NBN --- RAD50
  the complex of MRE11 + RAD50 + NBN -> ATM (phosphorylation)
  ATM -| SQSTM1
  ATM -> CHEK2 (phosphorylation)
  SQSTM1 -| GATA4
  GATA4 => TRAF3IP2
  TRAF3IP2 -> NFKB1/RELA (indirect effect)
  the complex of RAD9A/RAD9B + RAD1 + HUS1 --- RAD1
  the complex of RAD9A/RAD9B + RAD1 + HUS1 -> ATR (phosphorylation)
  ATR -> CHEK1 (phosphorylation)
  ATR -| SQSTM1
  CHEK1 -| CDC25A (phosphorylation)
  CDC25A -> the complex of CDK1 + CCNB2/CCNB3; the complex of CDK2 + CCNE2/CCNE1; the complex of CDK6 + CCND1/CCND2/CCND3
  the complex of CDK2 + CCNE2/CCNE1 -| RB1/RBL1/RBL2 (phosphorylation)
  the complex of CDK6 + CCND1/CCND2/CCND3 -| RB1/RBL1/RBL2 (phosphorylation)
  GADD45G/GADD45A/GADD45B -| the complex of CDK1 + CCNB2/CCNB3
  CDK2 --- CCNA1 group
  CDK1 --- CCNB2/CCNB3
  Sirolimus -| MTOR
  MTOR -| EIF4EBP1 (phosphorylation)
  MAPKAPK2 -| ZFP36L1/ZFP36L2 (phosphorylation)
  Calcium cation -> CALM1 group (CALM1, CALM2, CALML4, 139588601 [CALM]); CAPN1/CAPN11/CAPN2
  CALM1 group -> PPP3CA group (PPP3CA, PPP3CB, PPP3CC, PPP3R1)
  PPP3CA group -> NFATC1/NFATC2/NFATC3 (dephosphorylation)
  SLC25A4/SLC25A5/SLC25A6 --- the complex of SLC25A4/SLC25A5/SLC25A6 + VDAC1/VDAC2/VDAC3 + PPID

## Genes
  PIK3CB (139594757): phosphatidylinositol 4,5-bisphosphate 3-kinase catalytic subunit beta isoform [K00922; EC 2.7.1.153]
  PIK3CA (139595092): phosphatidylinositol 4,5-bisphosphate 3-kinase catalytic subunit alpha isoform isoform X1 [K00922; EC 2.7.1.153]
  PIK3CD (139600808): phosphatidylinositol 4,5-bisphosphate 3-kinase catalytic subunit delta isoform isoform X1 [K00922; EC 2.7.1.153]
  PTEN (139595436): phosphatidylinositol 3,4,5-trisphosphate 3-phosphatase and dual-specificity protein phosphatase PTEN [K01110; EC 3.1.3.16, 3.1.3.48, 3.1.3.67]
  CAPN1 (139586447): calpain-1 [K01367; EC 3.4.22.52]
  CAPN11 (139590850): calpain-1 [K01367; EC 3.4.22.52]
  CDK1 (139595460): cyclin-dependent kinase 1 [K02087; EC 2.7.11.22, 2.7.11.23]
  CDK6 (139590974): cyclin-dependent kinase 6 [K02091; EC 2.7.11.22]
  139588601: calmodulin [K02183]
  CALM1 (139589842): calmodulin [K02183]
  CALM2 (139590363): calmodulin [K02183]
  CALML4 (139596696): calmodulin [K02183]
  CDK2 (139586819): cyclin-dependent kinase 2 isoform X1 [K02206; EC 2.7.11.22]
  CHEK1 (139601011): serine/threonine-protein kinase Chk1 isoform X1 [K02216; EC 2.7.11.1]
  NFKB1 (139592250): nuclear factor NF-kappa-B p105 subunit isoform X1 [K02580]
  PIK3R1 (139589155): phosphatidylinositol 3-kinase regulatory subunit alpha isoform X1 [K02649]
  PIK3R3 (139594476): phosphatidylinositol 3-kinase regulatory subunit gamma isoform X1 [K02649]
  PIK3R2 (139602098): phosphatidylinositol 3-kinase regulatory subunit beta [K02649]
  ETS1 (139600954): C-ets-1 [K02678]
  RAD1 (139589282): cell cycle checkpoint protein [K02830; EC 3.1.11.2]
  HRAS (139590262): GTPase HRas [K02833]
  FBXW11 (139597549): F-box and WD-40 domain protein 1/11 [K03362]
  BTRC (139599281): F-box and WD-40 domain protein 1/11 [K03362]
  CAPN2 (139587704): calpain-2 [K03853; EC 3.4.22.53]
  139585974: plasminogen activator inhibitor 1 [K03982]
  PPP3CA (139592257): serine/threonine-protein phosphatase 2B catalytic subunit [K04348; EC 3.1.3.16]
  PPP3CB (139595551): serine/threonine-protein phosphatase 2B catalytic subunit [K04348; EC 3.1.3.16]
  PPP3CC (139603779): serine/threonine-protein phosphatase 2B catalytic subunit [K04348; EC 3.1.3.16]
  RAF1 (139596063): RAF proto-oncogene serine/threonine-protein kinase isoform X1 [K04366; EC 2.7.11.1]
  MAP2K1 (139596713): dual specificity mitogen-activated protein kinase kinase 1 [K04368; EC 2.7.12.2]
  MAP2K2 (139602388): dual specificity mitogen-activated protein kinase kinase 2 [K04369; EC 2.7.12.2]
  MAPK1 (139598700): mitogen-activated protein kinase 1 [K04371; EC 2.7.11.24]
  MYC (139587455): Myc proto-oncogene protein [K04377]
  TGFBR2 (139591144): TGF-beta receptor type-2 [K04388; EC 2.7.11.30]
  139593874: TGF-beta receptor type-2 [K04388; EC 2.7.11.30]
  GADD45G (139588928): growth arrest and DNA damage-inducible protein GADD45 gamma [K04402]
  GADD45A (139594599): growth arrest and DNA damage-inducible protein GADD45 alpha [K04402]
  GADD45B (139602346): growth arrest and DNA damage-inducible protein GADD45 beta [K04402]
  MAP2K3 (139598014): mitogen-activated protein kinase kinase 3 [K04432; EC 2.7.12.2]
  MAP2K6 (139602032): mitogen-activated protein kinase kinase 6 [K04433; EC 2.7.12.2]
  MAPK11 (139588431): mitogen-activated protein kinase 11 [K04441; EC 2.7.11.24]
  MAPK12 (139588433): mitogen-activated protein kinase 12 isoform X1 [K04441; EC 2.7.11.24]
  MAPK13 (139601429): mitogen-activated protein kinase 13 [K04441; EC 2.7.11.24]
  MAPK14 (139601430): mitogen-activated protein kinase 14 isoform X1 [K04441; EC 2.7.11.24]
  MAPKAPK2 (139601242): mitogen-activated protein kinase-activated protein kinase 2 [K04443; EC 2.7.11.1]
  NFATC1 (139601532): nuclear factor of activated T-cells, cytoplasmic 1 [K04446]
  AKT2 (139585797): RAC-beta serine/threonine-protein kinase [K04456; EC 2.7.11.1]
  AKT1 (139589718): RAC-alpha serine/threonine-protein kinase isoform X1 [K04456; EC 2.7.11.1]
  AKT3 (139590967): RAC-gamma serine/threonine-protein kinase [K04456; EC 2.7.11.1]
  SMAD2 (139589398): mothers against decapentaplegic homolog 2 [K04500]
  139598994: mothers against decapentaplegic homolog 2 [K04500]
  CCND1 (139590614): G1/S-specific cyclin-D1 isoform X1 [K04503]
  TGFBR1 (139601401): TGF-beta receptor type-1 [K04674; EC 2.7.11.30]
  RBL1 (139604288): retinoblastoma-like protein 1 [K04681]
  E2F5 (139587388): transcription factor E2F4/5 [K04682]
  E2F4 (139596381): transcription factor E2F4/5 [K04682]
  ATM (139593324): serine-protein kinase ATM isoform X1 [K04728; EC 2.7.11.1]
  RELA (139586434): transcription factor p65 isoform X1 [K04735]
  CACNA1D (139595927): voltage-dependent calcium channel L type alpha-1D [K04851]
  ITPR1 (139595734): inositol 1,4,5-trisphosphate-gated calcium channel ITPR1 isoform X1 [K04958]
  ITPR2 (139587879): inositol 1,4,5-trisphosphate-gated calcium channel ITPR2 isoform X1 [K04959]
  ITPR3 (139601123): inositol 1,4,5-trisphosphate-gated calcium channel ITPR3 isoform X1 [K04960]
  TRPV4 (139598628): transient receptor potential cation channel subfamily V member 4 [K04973]
  TRPM7 (139596843): transient receptor potential cation channel subfamily M member 7 [K04982; EC 2.7.11.1]
  IL6 (139591055): LOW QUALITY PROTEIN: interleukin-6 [K05405]
  VDAC1 (139597661): non-selective voltage-gated ion channel VDAC1 [K05862]
  SLC25A4 (139592395): solute carrier family 25 (mitochondrial adenine nucleotide translocator), member 4/5/6/31 [K05863]
  SLC25A5 (139597260): solute carrier family 25 (mitochondrial adenine nucleotide translocator), member 4/5/6/31 [K05863]
  SLC25A6 (139604178): solute carrier family 25 (mitochondrial adenine nucleotide translocator), member 4/5/6/31 [K05863]
  PPID (139592305): peptidyl-prolyl isomerase D [K05864; EC 5.2.1.8]
  PPP3R1 (139589099): serine/threonine-protein phosphatase 2B regulatory subunit [K06268]
  PPP1CB (139590370): serine/threonine-protein phosphatase PP1-beta catalytic subunit [K06269; EC 3.1.3.16]
  PPP1CA (139590541): serine/threonine-protein phosphatase PP1-alpha catalytic subunit [K06269; EC 3.1.3.16]
  PPP1CC (139598578): serine/threonine-protein phosphatase PP1-gamma catalytic subunit [K06269; EC 3.1.3.16]
  RB1 (139600344): retinoblastoma-associated protein [K06618]
  E2F3 (139601767): transcription factor E2F3 [K06620]
  CDKN1A (139601157): cyclin-dependent kinase inhibitor 1 isoform X1 [K06625]
  CCNE2 (139587343): G1/S-specific cyclin-E2 isoform X1 [K06626]
  CCNE1 (139596228): G1/S-specific cyclin-E1 isoform X1 [K06626]
  CCNA1 (139600253): cyclin-A [K06627]
  139602512: cyclin-A [K06627]
  CCNA2 (139602564): cyclin-A [K06627]
  139604494: cyclin-A [K06627]
  ATR (139594931): serine/threonine-protein kinase ATR isoform X1 [K06640; EC 2.7.11.1]
  CHEK2 (139598654): serine/threonine-protein kinase Chk2 [K06641; EC 2.7.11.1]
  MDM2 (139588292): E3 ubiquitin-protein ligase Mdm2 isoform X1 [K06643; EC 2.3.2.27]
  CDC25A (139605053): M-phase inducer phosphatase 1 [K06645; EC 3.1.3.48]
  FOXO1 (139600247): forkhead box protein O1 [K07201]
  MTOR (139600534): serine/threonine-protein kinase mTOR [K07203; EC 2.7.11.1]
  EIF4EBP1 (139603830): eukaryotic translation initiation factor 4E binding protein 1 [K07205]
  TSC1 (139603444): tuberous sclerosis 1 [K07206]
  TSC2 (139598433): tuberin isoform X1 [K07207]
  RHEB (139590800): Ras homolog enriched in brain [K07208]
  KRAS (139587874): GTPase KRas [K07827]
  NRAS (139601338): GTPase NRas [K07828]
  RRAS2 (139590359): ras-related protein R-Ras2 [K07830]
  MRAS (139593831): ras-related protein M-Ras [K07831]
  RASSF5 (139601333): Ras association domain-containing protein 5 [K08015]
  HIPK2 (139587803): homeodomain interacting protein kinase [K08826; EC 2.7.11.1]
  HIPK4 (139600541): homeodomain interacting protein kinase [K08826; EC 2.7.11.1]
  HIPK1 (139601369): homeodomain interacting protein kinase [K08826; EC 2.7.11.1]
  HIPK3 (139604182): homeodomain interacting protein kinase [K08826; EC 2.7.11.1]
  GATA4 (139593859): GATA-binding protein 4 [K09183]
  E2F2 (139602850): transcription factor E2F2 [K09389]
  FOXM1 (139592787): forkhead box protein M [K09406]
  FOXO3 (139595610): forkhead box protein O3 [K09408]
  139592589: interleukin 8 [K10030]
  139592590: interleukin 8 [K10030]
  139592591: interleukin 8 [K10030]
  IGFBP3 (139591316): insulin-like growth factor-binding protein 3 [K10138]
  CCND2 (139587861): G1/S-specific cyclin-D2 [K10151]
  CCND3 (139601273): G1/S-specific cyclin-D3 [K10152]
  RBBP4 (139603063): histone-binding protein RBBP4 [K10752]
  MRE11 (139592680): double-strand break repair protein MRE11 isoform X1 [K10865]
  RAD50 (139597643): DNA repair protein RAD50 [K10866; EC 3.6.-.-]
  NBN (139587369): nibrin [K10867]
  HUS1 (139591319): HUS1 checkpoint protein [K10903]
  RAD9A (139590543): cell cycle checkpoint control protein RAD9A [K10994; EC 3.1.11.2]
  RAD9B (139598573): cell cycle checkpoint control protein RAD9B [K10995]
  SIRT1 (139595338): NAD-dependent protein deacetylase sirtuin 1 [K11411; EC 2.3.1.286]
  TGFB2 (139589483): transforming growth factor beta-2 [K13376]
  TGFB3 (139589906): transforming growth factor beta-3 [K13377]
  SQSTM1 (139597719): sequestosome 1 [K14381]
  VDAC2 (139595531): voltage-dependent anion-selective channel protein 2 [K15040]
  VDAC3 (139603816): voltage-dependent anion-selective channel protein 3 isoform X1 [K15041]
  RBL2 (139596273): retinoblastoma-like protein 2 [K16332]
  NFATC2 (139599384): nuclear factor of activated T-cells, cytoplasmic 2 [K17332]
  NFATC3 (139596288): nuclear factor of activated T-cells, cytoplasmic 3 [K17333]
  E2F1 (139599381): transcription factor E2F1 [K17454]
  ZFP36L1 (139590059): butyrate response factor [K18753]
  ZFP36L2 (139590142): butyrate response factor [K18753]
  MCU (139595393): calcium uniporter protein, mitochondrial isoform X1 [K20858]
  TRAF3IP2 (139595337): adaptor protein CIKS [K21124]
  MYBL2 (139599417): myb-related protein B [K21769]
  CCNB2 (139596917): G2/mitotic-specific cyclin-B2 [K21770]
  CCNB3 (139597474): G2/mitotic-specific cyclin-B3 [K21771]
  LIN9 (139587414): protein lin-9 [K21773]
  LIN52 (139589934): protein lin-52 [K21775]
  LIN54 (139592110): protein lin-54 [K21776]
  SMAD3 (139596704): mothers against decapentaplegic homolog 3 [K23605]

The pathway described above: Cellular senescence - Agelaius tricolor (tricolored blackbird)
KEGG pathway atrc04218
Class: Cellular Processes > Cell growth and death
